DUMP biosynthesis in Brevundimonas halotolerans

Class: Pyrimidine metabolism. Proteins placed by automatic annotation (unreviewed entries).

Sub-pathway: dUMP from dCTP (dUTP route)
Step 2 of 2: dUTP diphosphatase (EC 3.6.1.23). Genes: dut (FHS65_001225, A0A7W9A3I5)
  dUTP + H2O = dUMP + diphosphate + H(+) [RHEA:10248]
